Glycerolipid metabolism in Streptomyces roseoverticillatus NRRL B 3500
Subsystem of EMBL GEMs Streptomyces roseoverticillatus NRRL B 3500, a genome-scale metabolic model of Streptomyces roseoverticillatus NRRL B 3500. It holds 3 reactions and 6 genes.
The model file names no subsystems; reactions are grouped by the subsystem or pathway that their identifiers have in BiGG, VMH, KEGG or MetaCyc, so a group may be only a fragment of its pathway.

- D-Glyceraldehyde + H+ + NADPH -> Glycerol + NADP+ in the cytosol. Alcohol dehydrogenase  glycerol  NADP (EC 1.1.1.72), encoded by WP_030368129.1 or WP_030368865.1.
- ATP + Dihydroxyacetone -> ADP + Dihydroxyacetone phosphate + H+ in the cytosol. Dihydroxyacetone kinase (EC 2.7.1.29), encoded by WP_043188122.1.
- D-Glyceraldehyde + H2O + NAD+ -> (R)-Glycerate + 2 H+ + NADH in the cytosol. D-Glyceraldehyde dehydrogenase (EC 1.2.1.3), encoded by WP_030365403.1 or WP_030367333.1 or WP_030368289.1.

Genes: WP_030368129.1, WP_030368865.1, WP_043188122.1, WP_030365403.1, WP_030367333.1, WP_030368289.1